Glycolysis in Paenibacillus beijingensis

Class: Carbohydrate degradation. Proteins placed by automatic annotation (unreviewed entries).

Sub-pathway: D-glyceraldehyde 3-phosphate and glycerone phosphate from D-glucose
Step 2 of 4: glucose-6-phosphate isomerase (EC 5.3.1.9). Genes: pgi (VN24_02780, A0A0D5NEE6)
  alpha-D-glucose 6-phosphate = beta-D-fructose 6-phosphate [RHEA:11816]
Step 3 of 4: 6-phosphofructokinase (EC 2.7.1.11). Genes: pfkA (VN24_00485, A0A0D5NEI2)
  beta-D-fructose 6-phosphate + ATP = beta-D-fructose 1,6-bisphosphate + ADP + H(+) [RHEA:16109]

Sub-pathway: D-glyceraldehyde 3-phosphate from glycerone phosphate
Step 1 of 1: triose-phosphate isomerase (EC 5.3.1.1). Genes: tpiA (VN24_11205, A0A0D5NJ68)
  D-glyceraldehyde 3-phosphate = dihydroxyacetone phosphate [RHEA:18585]

Sub-pathway: pyruvate from D-glyceraldehyde 3-phosphate
Step 2 of 5: phosphoglycerate kinase (EC 2.7.2.3). Genes: pgk (VN24_11200, A0A0D5NIC3)
  (2R)-3-phosphoglycerate + ATP = (2R)-3-phospho-glyceroyl phosphate + ADP [RHEA:14801]
Step 3 of 5: phosphoglycerate mutase (2,3-diphosphoglycerate-dependent) (EC 5.4.2.11); phosphoglycerate mutase (2,3-diphosphoglycerate-independent) (EC 5.4.2.12). Genes: gpmI (VN24_11210, A0A0D5NJD4)
  (2R)-2-phosphoglycerate = (2R)-3-phosphoglycerate [RHEA:15901]
Step 4 of 5: phosphopyruvate hydratase (EC 4.2.1.11). Genes: eno (VN24_11215, A0A0D5NI28)
  (2R)-2-phosphoglycerate = phosphoenolpyruvate + H2O [RHEA:10164]
Step 5 of 5: pyruvate kinase (EC 2.7.1.40). Genes: VN24_00675 (A0A0D5NER2), VN24_17320 (A0A0D5NLV6)
  pyruvate + ATP = phosphoenolpyruvate + ADP + H(+) [RHEA:18157]
